EMBL GEMs Haloglycomyces albus DSM 45210: Glycine and Serine Metabolism
Organism: Haloglycomyces albus DSM 45210
9 reactions and 10 genes.
The model file names no subsystems; reactions are grouped by the subsystem or pathway that their identifiers have in BiGG, VMH, KEGG or MetaCyc, so a group may be only a fragment of its pathway.

1. D-serine dehydrogenase (DSERDHr)
   NADP+ + D-Serine <-> 2-Aminomalonate semialdehyde + H+ + NADPH  (cytosol)
   Genes: WP_025273937.1 or WP_025274641.1

2. L-serine dehydrogenase (LSERDHr), EC 1.1.1.276
   NADP+ + L-Serine <-> 2-Aminomalonate semialdehyde + H+ + NADPH  (cytosol)
   Genes: WP_025272482.1 or WP_025273937.1 or WP_025274641.1

3. Glycerate kinase (GLYCK2), EC 2.7.1.31
   ATP + (R)-Glycerate -> D-Glycerate 2-phosphate + ADP + H+  (cytosol)
   Genes: WP_025274724.1 or WP_084471975.1

4. Phosphoglycerate dehydrogenase (PGCD), EC 1.1.1.95
   3-Phospho-D-glycerate + NAD+ -> 3-Phosphohydroxypyruvate + H+ + NADH  (cytosol)
   Genes: WP_025274498.1

5. Phosphoserine transaminase (PSERT), EC 2.6.1.52
   3-Phosphohydroxypyruvate + L-Glutamate -> 2-Oxoglutarate + O-Phospho-L-serine  (cytosol)
   Genes: WP_025273221.1

6. Phosphoserine phosphatase (L-serine) (PSP_L), EC 3.1.3.3
   H2O + O-Phospho-L-serine -> Phosphate + L-Serine  (cytosol)
   Genes: WP_025272740.1

7. Glycine hydroxymethyltransferase, reversible (GHMT2r), EC 2.1.2.1
   L-Serine + 5,6,7,8-Tetrahydrofolate <-> Glycine + H2O + 5,10-Methylenetetrahydrofolate  (cytosol)
   Genes: WP_025273210.1

8. Glycine C-acetyltransferase (GLYAT), EC 2.3.1.37
   Acetyl-CoA + Glycine <-> L-2-Amino-3-oxobutanoate + CoA  (cytosol)

9. L-serine deaminase (SERD_L), EC 4.3.1.19
   L-Serine -> Ammonium + Pyruvate  (cytosol)
   Genes: WP_025273669.1

Genes: WP_025273937.1, WP_025274641.1, WP_025273210.1, WP_025274724.1, WP_084471975.1, WP_025272482.1, WP_025274498.1, WP_025273221.1, WP_025272740.1, WP_025273669.1